Organism: Triticum urartu
Source: PlantRegMap
Method: promoter scan with the factor's binding motif, no further support

Genes with the motif in their promoter (489):
TRIUR3_22560, TRIUR3_03532, TRIUR3_14423, TRIUR3_33173, TRIUR3_28232, TRIUR3_25020, TRIUR3_18767, TRIUR3_28546, TRIUR3_22761, TRIUR3_30074, TRIUR3_30611, TRIUR3_04925, TRIUR3_07531, TRIUR3_11660, TRIUR3_10579, TRIUR3_35110, TRIUR3_05356, TRIUR3_22472, TRIUR3_23509, TRIUR3_23438, TRIUR3_00377, TRIUR3_08153, TRIUR3_15040, TRIUR3_30785, EPlTURG00000001506,
TRIUR3_28459, TRIUR3_06800, TRIUR3_34383, TRIUR3_30065, TRIUR3_00429, TRIUR3_06028, TRIUR3_17174, TRIUR3_03362, TRIUR3_00101, TRIUR3_28185, EPlTURG00000000396, TRIUR3_06072, TRIUR3_18304, TRIUR3_12478, TRIUR3_20064, TRIUR3_19551, TRIUR3_03502, TRIUR3_15098, TRIUR3_08489, TRIUR3_19534, TRIUR3_23987, TRIUR3_17908, TRIUR3_26352, TRIUR3_11231, TRIUR3_06398,
TRIUR3_04927, TRIUR3_26614, TRIUR3_06206, TRIUR3_06645, TRIUR3_00448, TRIUR3_28992, TRIUR3_05442, TRIUR3_25114, TRIUR3_35268, TRIUR3_30314, TRIUR3_04620, TRIUR3_25899, TRIUR3_10906, TRIUR3_24237, TRIUR3_06207, TRIUR3_00803, TRIUR3_00603, TRIUR3_04105, TRIUR3_06218, TRIUR3_34236, TRIUR3_13466, TRIUR3_19445, TRIUR3_15850, TRIUR3_25522, TRIUR3_19124,
TRIUR3_02679, TRIUR3_25187, TRIUR3_10278, TRIUR3_07692, EPlTURG00000000924, TRIUR3_19070, TRIUR3_01787, TRIUR3_05712, TRIUR3_22723, TRIUR3_13036, TRIUR3_28562, TRIUR3_02078, TRIUR3_18868, TRIUR3_12066, TRIUR3_19165, TRIUR3_12605, TRIUR3_21405, TRIUR3_29111, TRIUR3_10782, EPlTURG00000002350, TRIUR3_02273, EPlTURG00000000837, TRIUR3_20007, TRIUR3_29426, TRIUR3_29282,
TRIUR3_12909, TRIUR3_11271, TRIUR3_06565, TRIUR3_14051, TRIUR3_15867, TRIUR3_27434, TRIUR3_05202, TRIUR3_35438, TRIUR3_09697, TRIUR3_22755, TRIUR3_27708, TRIUR3_19811, TRIUR3_26274, TRIUR3_16102, TRIUR3_34281, TRIUR3_23411, TRIUR3_09150, TRIUR3_29382, TRIUR3_34768, EPlTURG00000010043, TRIUR3_00862, TRIUR3_02316, EPlTURG00000000971, TRIUR3_18572, TRIUR3_14561,
TRIUR3_33859, TRIUR3_05196, TRIUR3_16474, TRIUR3_00904, TRIUR3_21383, TRIUR3_02294, TRIUR3_19793, TRIUR3_14231, TRIUR3_13467, TRIUR3_01141, TRIUR3_08516, TRIUR3_29392, TRIUR3_18230, TRIUR3_00069, TRIUR3_16090, TRIUR3_34486, TRIUR3_20141, TRIUR3_31444, TRIUR3_17439, TRIUR3_09867, TRIUR3_03923, TRIUR3_05714, TRIUR3_22035, TRIUR3_05357, TRIUR3_18383,
EPlTURG00000001478, TRIUR3_04126, TRIUR3_11617, TRIUR3_31710, TRIUR3_17232, TRIUR3_22098, TRIUR3_34034, TRIUR3_10019, TRIUR3_07304, TRIUR3_31258, TRIUR3_25430, TRIUR3_18485, TRIUR3_21008, TRIUR3_14370, TRIUR3_35247, TRIUR3_30577, TRIUR3_24319, TRIUR3_34291, TRIUR3_33108, TRIUR3_26211, TRIUR3_20922, TRIUR3_20483, TRIUR3_26592, TRIUR3_17122, TRIUR3_10340,
TRIUR3_04044, TRIUR3_17501, TRIUR3_12814, EPlTURG00000002286, TRIUR3_25190, TRIUR3_20535, TRIUR3_05729, TRIUR3_27944, TRIUR3_23877, TRIUR3_03794, TRIUR3_15688, TRIUR3_00651, TRIUR3_19637, TRIUR3_13984, TRIUR3_30252, TRIUR3_13524, TRIUR3_04100, TRIUR3_16646, EPlTURG00000000047, TRIUR3_05891, TRIUR3_32213, EPlTURG00000001586, TRIUR3_29246, TRIUR3_08803, TRIUR3_22867,
TRIUR3_22304, TRIUR3_22459, TRIUR3_06769, TRIUR3_30590, TRIUR3_02706, TRIUR3_26555, TRIUR3_27157, TRIUR3_02441, TRIUR3_02910, TRIUR3_22853, TRIUR3_00327, TRIUR3_14744, TRIUR3_07748, TRIUR3_04971, TRIUR3_28450, TRIUR3_27794, TRIUR3_34072, TRIUR3_28429, TRIUR3_10304, TRIUR3_11616, TRIUR3_06626, TRIUR3_30356, TRIUR3_20637, TRIUR3_04739, TRIUR3_22654,
TRIUR3_23418, TRIUR3_05384, TRIUR3_25118, TRIUR3_22294, TRIUR3_27587, TRIUR3_07845, TRIUR3_10430, TRIUR3_33873, TRIUR3_19460, TRIUR3_33456, TRIUR3_24626, TRIUR3_06968, TRIUR3_00093, EPlTURG00000000130, TRIUR3_12789, TRIUR3_20816, TRIUR3_03384, TRIUR3_11037, TRIUR3_19377, TRIUR3_18420, TRIUR3_16734, TRIUR3_24273, TRIUR3_25851, TRIUR3_22501, TRIUR3_25526,
TRIUR3_01730, TRIUR3_14232, TRIUR3_13450, TRIUR3_10970, TRIUR3_32608, TRIUR3_25261, TRIUR3_13285, TRIUR3_17238, TRIUR3_07479, TRIUR3_20795, TRIUR3_31101, TRIUR3_17740, TRIUR3_02403, TRIUR3_25143, TRIUR3_21847, TRIUR3_28664, TRIUR3_21618, TRIUR3_20524, TRIUR3_23121, TRIUR3_17636, TRIUR3_25858, TRIUR3_14928, TRIUR3_10409, TRIUR3_04194, TRIUR3_15263,
TRIUR3_15601, TRIUR3_17452, TRIUR3_18945, TRIUR3_11126, TRIUR3_20675, TRIUR3_29417, TRIUR3_15708, TRIUR3_32096, TRIUR3_32856, TRIUR3_28285, TRIUR3_31683, TRIUR3_06228, EPlTURG00000001581, TRIUR3_32521, TRIUR3_06428, TRIUR3_14736, TRIUR3_34008, TRIUR3_08474, TRIUR3_13264, TRIUR3_15109, TRIUR3_12133, TRIUR3_32942, TRIUR3_10100, TRIUR3_00881, TRIUR3_30332,
TRIUR3_20292, TRIUR3_27975, TRIUR3_23846, TRIUR3_04924, TRIUR3_22716, TRIUR3_17555, TRIUR3_34529, TRIUR3_32346, TRIUR3_03317, TRIUR3_05461, TRIUR3_18483, TRIUR3_15807, TRIUR3_22463, TRIUR3_30843, TRIUR3_08182, TRIUR3_21276, TRIUR3_03324, TRIUR3_07034, TRIUR3_34101, TRIUR3_08243, TRIUR3_02424, TRIUR3_28569, TRIUR3_21369, TRIUR3_20514, TRIUR3_28500,
TRIUR3_31667, EPlTURG00000000349, EPlTURG00000001142, TRIUR3_14613, TRIUR3_19177, EPlTURG00000000031, TRIUR3_08234, TRIUR3_18514, TRIUR3_02977, TRIUR3_17692, TRIUR3_15552, TRIUR3_07921, TRIUR3_05385, TRIUR3_00661, TRIUR3_09885, TRIUR3_20644, TRIUR3_13384, TRIUR3_09477, TRIUR3_17072, TRIUR3_17736, TRIUR3_17518, TRIUR3_05932, TRIUR3_00920, TRIUR3_32385, TRIUR3_13259,
EPlTURG00000001196, TRIUR3_01548, TRIUR3_08847, TRIUR3_28892, TRIUR3_15764, TRIUR3_13740, TRIUR3_06242, TRIUR3_16765, TRIUR3_02627, TRIUR3_28906, TRIUR3_34861, TRIUR3_31051, TRIUR3_27381, TRIUR3_10494, TRIUR3_22946, TRIUR3_26380, TRIUR3_01967, EPlTURG00000000850, TRIUR3_23545, TRIUR3_04411, TRIUR3_32721, TRIUR3_26748, TRIUR3_23856, TRIUR3_03198, TRIUR3_11735,
TRIUR3_27832, TRIUR3_04526, TRIUR3_11975, TRIUR3_16350, TRIUR3_05307, TRIUR3_15204, TRIUR3_16013, EPlTURG00000000025, TRIUR3_02330, TRIUR3_03358, TRIUR3_08475, TRIUR3_01717, TRIUR3_08693, EPlTURG00000000507, TRIUR3_01031, TRIUR3_30438, TRIUR3_12129, TRIUR3_02578, TRIUR3_01603, TRIUR3_18535, TRIUR3_30124, TRIUR3_19501, TRIUR3_16167, EPlTURG00000010053, TRIUR3_09803,
TRIUR3_20867, TRIUR3_06585, TRIUR3_23544, TRIUR3_06544, TRIUR3_20133, TRIUR3_31788, TRIUR3_15232, TRIUR3_08451, TRIUR3_35362, TRIUR3_29298, EPlTURG00000002261, TRIUR3_12469, TRIUR3_06586, TRIUR3_03722, TRIUR3_18159, TRIUR3_00083, TRIUR3_11667, TRIUR3_33338, TRIUR3_11270, TRIUR3_20830, TRIUR3_30993, TRIUR3_16943, TRIUR3_32008, TRIUR3_34390, TRIUR3_32476,
TRIUR3_11342, TRIUR3_08500, TRIUR3_19163, TRIUR3_02414, TRIUR3_31119, TRIUR3_00057, TRIUR3_26225, TRIUR3_09093, TRIUR3_05120, TRIUR3_23390, TRIUR3_05468, TRIUR3_32243, TRIUR3_34354, TRIUR3_33397, TRIUR3_03438, TRIUR3_13233, TRIUR3_21686, TRIUR3_19006, TRIUR3_01958, TRIUR3_12847, TRIUR3_08850, TRIUR3_00412, TRIUR3_27480, TRIUR3_24386, TRIUR3_22989,
TRIUR3_19960, TRIUR3_12453, EPlTURG00000002394, TRIUR3_15086, TRIUR3_33837, TRIUR3_09622, TRIUR3_27576, TRIUR3_23961, TRIUR3_27309, TRIUR3_04087, TRIUR3_17746, TRIUR3_21676, TRIUR3_33392, TRIUR3_17832, TRIUR3_13244, TRIUR3_08388, TRIUR3_30921, TRIUR3_14097, TRIUR3_10446, TRIUR3_28250, TRIUR3_05646, TRIUR3_05562, TRIUR3_06163, TRIUR3_15220, TRIUR3_15717,
TRIUR3_34095, TRIUR3_21943, TRIUR3_02589, TRIUR3_25618, TRIUR3_11884, TRIUR3_02707, TRIUR3_17065, TRIUR3_24698, TRIUR3_02198, TRIUR3_14283, TRIUR3_19426, TRIUR3_03635, TRIUR3_12344, TRIUR3_19356

Regulon: TRIUR3_33327 targets
